EMBL GEMs Borrelia coriaceae Co53: Transport, extracellular
Organism: Borrelia coriaceae Co53
33 reactions and 6 genes.
The model file names no subsystems; reactions are grouped by the subsystem or pathway that their identifiers have in BiGG, VMH, KEGG or MetaCyc, so a group may be only a fragment of its pathway.

- Acetaldehyde [extracellular space] <=> Acetaldehyde [cytosol]. Acetaldehyde reversible transport, spontaneous (no gene).
- Phosphoenolpyruvate [cytosol] + N-Acetyl-D-mannosamine [extracellular space] => N-Acetyl-D-mannosamine 6-phosphate [cytosol] + Pyruvate [cytosol]. N-acetyl-D-mannosamine transport via PTS, no gene assigned.
- H+ [extracellular space] + Pyruvate [extracellular space] <=> H+ [cytosol] + Pyruvate [cytosol]. Pyruvate transport in via proton symport, no gene assigned.
- Adenine [extracellular space] + H+ [extracellular space] => Adenine [cytosol] + H+ [cytosol]. Adenine transport in via proton symport, no gene assigned.
- 2-Oxoglutarate [extracellular space] + H+ [extracellular space] <=> 2-Oxoglutarate [cytosol] + H+ [cytosol]. 2 oxoglutarate reversible transport via symport, no gene assigned.
- L-Alanine [extracellular space] + H+ [extracellular space] <=> L-Alanine [cytosol] + H+ [cytosol]. L alanine reversible transport via proton symport, no gene assigned.
- D Arabinose [extracellular space] <=> D Arabinose [cytosol]. D arabinose reversible transport, no gene assigned.
- L-Arginine [extracellular space] <=> L-Arginine [cytosol]. ARGtiDF, no gene assigned.
- L-Aspartate [extracellular space] + 3 H+ [extracellular space] => L-Aspartate [cytosol] + 3 H+ [cytosol]. L-asparate transport via proton symport (3 H), no gene assigned.
- Benzoate [extracellular space] <=> Benzoate [cytosol]. Benzoate transport (diffusion), spontaneous (no gene).
- Choline [extracellular space] + H+ [extracellular space] <=> Choline [cytosol] + H+ [cytosol]. Choline transport via proton symport, no gene assigned.
- CO2 [extracellular space] <=> CO2 [cytosol]. CO2 transporter via diffusion, spontaneous (no gene).
- H+ [extracellular space] + D-Lactate [extracellular space] <=> H+ [cytosol] + D-Lactate [cytosol]. D lactate transport via proton symport, encoded by WP_025408207.1.
- Ethanolamine [extracellular space] <=> Ethanolamine [cytosol]. Ethanolamine transport via diffusion  extracellular, no gene assigned.
- D-Glyceraldehyde [extracellular space] <=> D-Glyceraldehyde [cytosol]. Glyceraldehyde facilitated diffusion, encoded by WP_025407903.1.
- Glycerol [cytosol] <=> Glycerol [extracellular space]. Glycerol transport via channel, encoded by WP_025407903.1.
- Guanine [extracellular space] + H+ [extracellular space] => Guanine [cytosol] + H+ [cytosol]. Guanine reversible transport via proton symport, encoded by WP_038365013.1.
- H2O [extracellular space] <=> H2O [cytosol]. H2O transport via diffusion, spontaneous (no gene).
- Hydrogen sulfide [extracellular space] <=> Hydrogen sulfide [cytosol]. H2St, spontaneous (no gene).
- Sodium [extracellular space] + Bicarbonate [extracellular space] <=> Bicarbonate [cytosol] + Sodium [cytosol]. HCO3 NAt, no gene assigned.
- H+ [extracellular space] + Hypoxanthine [extracellular space] => H+ [cytosol] + Hypoxanthine [cytosol]. Hypoxanthine reversible transport via proton symport, encoded by WP_038365013.1.
- H+ [extracellular space] + Potassium [extracellular space] => H+ [cytosol] + Potassium [cytosol]. Potassium reversible transport  via proton symport, encoded by WP_025408301.1 or (WP_025408300.1 and WP_025408301.1).
- H+ [extracellular space] + L-Lactate [extracellular space] <=> H+ [cytosol] + L-Lactate [cytosol]. L lactate reversible transport via proton symport, no gene assigned.
- Methanol [extracellular space] <=> Methanol [cytosol]. Methanol diffusion, no gene assigned.
- Sodium [cytosol] + H+ [extracellular space] => H+ [cytosol] + Sodium [extracellular space]. Sodium proton antiporter  HNA is 11, encoded by WP_025408227.1.
- Nicotinamide [extracellular space] => Nicotinamide [cytosol]. Nicotinamide acid uptake, no gene assigned.
- Ammonium [extracellular space] <=> Ammonium [cytosol]. Ammonia reversible transport, spontaneous (no gene).
- NMN [extracellular space] => NMN [cytosol]. NMN permease, no gene assigned.
- O2 [extracellular space] <=> O2 [cytosol]. O2 transport  diffusion, spontaneous (no gene).
- Ornithine [extracellular space] <=> Ornithine [cytosol]. Ornithine transport via diffusion, no gene assigned.
- H+ [extracellular space] + Thiamin [extracellular space] => H+ [cytosol] + Thiamin [cytosol]. Thiamine transport in via proton symport, no gene assigned.
- Urea [extracellular space] <=> Urea [cytosol]. Urea transport via facilitate diffusion, encoded by WP_025407903.1.
- H+ [extracellular space] + Uridine [extracellular space] => H+ [cytosol] + Uridine [cytosol]. Uridine transport in via proton symport, no gene assigned.